Organism: Medicago truncatula
Source: MtruncatulaCyc table of 20230103 (computationally predicted pathway/genome database)

Reaction steps:
1. uroporphyrinogen-III + 4 H+ => coproporphyrinogen III + 4 CO2 (EC 4.1.1.37)
   enzyme: uroporphyrinogen decarboxylase, encoded by MtrunA17_Chr2g0315761, MtrunA17_Chr3g0114521
2. coproporphyrinogen III + dioxygen + 2 H+ => protoporphyrinogen IX + 2 CO2 + 2 H2O (EC 1.3.3.3)
   enzyme: coproporphyrinogen III oxidase, encoded by MtrunA17_Chr5g0448441
3. protoporphyrinogen IX + 3 dioxygen => protoporphyrin IX + 3 hydrogen peroxide (EC 1.3.3.4)
   enzyme: protoporphyrinogen oxidase, encoded by MtrunA17_Chr1g0193851, MtrunA17_Chr7g0226261
4. ATP + protoporphyrin IX + Mg2+ + H2O => 3 H+ + Mg-protoporphyrin + phosphate + ADP (EC 6.6.1.1)
   enzyme: magnesium chelatase, encoded by MtrunA17_Chr1g0173381, MtrunA17_Chr2g0283351, MtrunA17_Chr4g0046081, MtrunA17_Chr5g0396481
5. S-adenosyl-L-methionine + Mg-protoporphyrin => S-adenosyl-L-homocysteine + magnesium-protoporphyrin IX 13-monomethyl ester (EC 2.1.1.11)
   enzyme: S-adenosyl-L-methionine:Mg-protoporphyrin IX methyltransferase, encoded by MtrunA17_Chr8g0385761
6. magnesium-protoporphyrin IX 13-monomethyl ester + dioxygen + NADPH + H+ => 131-hydroxy-magnesium-protoporphyrin IX 13-monomethyl ester + NADP+ + H2O (EC 1.14.13.81)
   enzyme: magnesium-protoporphyrin IX monomethyl ester (oxidative) cyclase, encoded by MtrunA17_Chr3g0108671, MtrunA17_Chr7g0255141
7. 131-hydroxy-magnesium-protoporphyrin IX 13-monomethyl ester + NADPH + H+ + dioxygen => 131-oxo-magnesium-protoporphyrin IX 13-monomethyl ester + NADP+ + 2 H2O (EC 1.14.13.81)
   enzyme: magnesium-protoporphyrin IX monomethyl ester (oxidative) cyclase, encoded by MtrunA17_Chr3g0108671, MtrunA17_Chr7g0255141
8. 131-oxo-magnesium-protoporphyrin IX 13-monomethyl ester + dioxygen + NADPH => 3,8-divinyl protochlorophyllide a + NADP+ + 2 H2O (EC 1.14.13.81)
   enzyme: magnesium-protoporphyrin IX monomethyl ester (oxidative) cyclase, encoded by MtrunA17_Chr3g0108671, MtrunA17_Chr7g0255141
9. 3,8-divinyl protochlorophyllide a + NADPH + H+ + hν => NADP+ + 3,8-divinyl chlorophyllide a (EC 1.3.1.33)
   no enzyme is linked to this step in the database

Genes (12): MtrunA17_Chr2g0315761, MtrunA17_Chr3g0114521, MtrunA17_Chr5g0448441, MtrunA17_Chr1g0193851, MtrunA17_Chr7g0226261, MtrunA17_Chr1g0173381, MtrunA17_Chr2g0283351, MtrunA17_Chr4g0046081, MtrunA17_Chr5g0396481, MtrunA17_Chr8g0385761, MtrunA17_Chr3g0108671, MtrunA17_Chr7g0255141

Pathway name: 3,8-divinyl-chlorophyllide a biosynthesis I (aerobic, light-dependent)

Identifier: CHLOROPHYLL-SYN
Synonyms: light-dependent aerobic 3,8-divinyl-chlorophyllide a biosynthesis I; light-dependent aerobic chlorophyllide a biosynthesis I
Pathway class: Chlorophyllide a Biosynthesis
Linked pathways: chlorophyllide a -> chlorophyll a biosynthesis I; uroporphyrinogen-III -> tetrapyrrole biosynthesis I (from glutamate)
Evidence in the reference record: computational, experimental
References: PMID 1392602, 7889936, 20127142, 8616232

Summary (from the reference record of this pathway):
General Information: Chlorophyll is a green photosynthetic pigment found in photosynthetic plants, algae, and bacteria. Its name is derived from ancient Greek: chloros = green and phyllon = leaf. Chlorophyll absorbs mostly in the blue and, to a lesser extent, red portions of the electromagnetic spectrum, hence its intense green color. There are several variants of chlorophyll (for example, see chlorophyll cycle for the biosynthesis of chlorophyll b and bacteriochlorophyll a biosynthesis for the biosynthesis of bacteriochlorophyll a). T This pathway describes the formation of chlorophyllide a, an important intermediate in the biosynthesis of all chlorophylls. About This Pathway The biosynthetic pathway of chlorophylls begins with the condensation of eight molecules of 5-aminolevulinate (ALA, originating from L-glutamate) to uroporphyrinogen-III, the first cyclic tetrapyrrole (see tetrapyrrole biosynthesis I (from glutamate)). This compound is then sequentially converted to protoporphyrin IX, which is the branch-point intermediate to hemes and chlorophylls. The incorporation of Mg2+ into protoporphyrin IX occurs at the next step, resulting in the formation of Mg-protoporphyrin (MgP). A methyl transferase subsequently converts MgP into magnesium-protoporphyrin IX 13-monomethyl ester (MgPMME), which is the substrate for a cyclase reaction, involving molecular oxygen. The cyclase forms 3,8-divinyl protochlorophyllide a, an intermediate that contains a fifth ring (ring E), characteristic of all chlorophylls. Finally, a combined action by 3,8-divinyl protochlorophyllide a 8-vinyl-reductase (NADPH) and protochlorophyllide oxidoreductase results in the light-dependent formation of chlorophyllide a. This biosynthetic pathway, which occurs in all aerobic photosynthetic organisms, has been described through genetic analysis of bacterial mutants and in vitro reconstitution of individual reactions [PMID 9442890, 12242396, 14617630].
